Organism: Pseudomonas orientalis. Proteins placed by automatic annotation (unreviewed entries).

Member: acyl phosphate:glycerol-3-phosphate acyltransferase (EC 2.3.1.275). Genes: plsY (SAMN04490197_3135, A0A0R2ZY25)
  an acyl phosphate + sn-glycerol 3-phosphate = a 1-acyl-sn-glycero-3-phosphate + phosphate [RHEA:34075]
Member: phosphate acyltransferase (EC 2.3.1.274). Genes: plsX (SAMN04490197_2230, A0A1H2F8G0)
  a fatty acyl-[ACP] + phosphate = an acyl phosphate + holo-[ACP] [RHEA:42292]

Pathway: phospholipid metabolism (lipid metabolism) in Pseudomonas orientalis.
